Lysine metabolism in Caedibacter varicaedens
Subsystem of EMBL GEMs Caedibacter varicaedens, a genome-scale metabolic model of Caedibacter varicaedens. It holds 16 reactions and 4 genes.
The model file names no subsystems; reactions are grouped by the subsystem or pathway that their identifiers have in BiGG, VMH, KEGG or MetaCyc, so a group may be only a fragment of its pathway.

1. Lysine oxygenase (LYSMO), EC 1.13.12.2
   L-Lysine + O2 → CO2 + H+ + H2O + 5-Aminopentanamide  (cytosol)

2. APENTAMAH, EC 3.5.1.30
   H2O + 5-Aminopentanamide → 5-Aminopentanoate + Ammonia  (cytosol)

3. 5-aminopentanoate:2-oxoglutarate aminotransferase (APTNAT), EC 2.6.1.48
   2-Oxoglutarate + 5-Aminopentanoate ⇌ L-Glutamate + 5-Oxopentanoate  (cytosol)

4. 2 aminoadipate transaminase (AATA), EC 2.6.1.39
   L-Glutamate + 2 Oxoadipate ⇌ 2-Oxoglutarate + L 2 Aminoadipate  (cytosol)

5. D Lysine2 oxoglutarate aminotransferase (DLYSOXGAT)
   2-Oxoglutarate + D-Lysine ⇌ D-Glutamate + 6-Amino-2-oxohexanoate  (cytosol)

6. PPD2CSPp spontaneous cyclization reaction (AOXHEXCYCL)
   6-Amino-2-oxohexanoate ⇌ H2O + Delta1-Piperideine-2-carboxylate  (cytosol)

7. L PipecolateNADP 2 oxidoreductase (1PPDCRc), EC 1.5.1.21
   H+ + Nicotinamide adenine dinucleotide phosphate - reduced + Delta1-Piperideine-2-carboxylate → Nicotinamide adenine dinucleotide phosphate + L-Pipecolate  (cytosol)

8. L Pipecolateoxygen 1 6 oxidoreductase (LPCOXc), EC 1.5.3.7
   O2 + L-Pipecolate → H+ + Hydrogen peroxide + 2,3,4,5-Tetrahydropyridine-2-carboxylate  (cytosol)

9. AAPSAS (AADSACYCL), EC 1.2.1.31, 1.4.1.18
   H+ + H2O + 2,3,4,5-Tetrahydropyridine-2-carboxylate ⇌ L 2 Aminoadipate 6 semialdehyde  (cytosol)

10. L-aminoadipate-semialdehyde dehydrogenase (NADH) (AASAD3), EC 1.2.1.31
   H2O + Nicotinamide adenine dinucleotide + L 2 Aminoadipate 6 semialdehyde → 2 H+ + Nicotinamide adenine dinucleotide - reduced + L 2 Aminoadipate  (cytosol)

11. Glutarate-semialdehyde:NAD+ oxidoreductase (OXPTNDH), EC 1.2.1.20
   H2O + Nicotinamide adenine dinucleotide + 5-Oxopentanoate → 2 H+ + Nicotinamide adenine dinucleotide - reduced + Glutarate  (cytosol)
   Genes: WP_062139015.1

12. Glutaryl-CoA synthetase (GLCOAS), EC 6.2.1.6
   ATP + Coenzyme A + Glutarate → ADP + Phosphate + Glutaryl-CoA  (cytosol)
   Genes: WP_062141140.1

13. Glutaryl-CoA dehydrogenase (citosol) (GLUTCOADHc), EC 1.3.99.7
   Flavin adenine dinucleotide oxidized + H+ + Glutaryl-CoA → Crotonoyl-CoA + CO2 + Flavin adenine dinucleotide reduced  (cytosol)

14. Lysine racemase (LYSRC), EC 5.1.1.9
   L-Lysine ⇌ D-Lysine  (cytosol)

15. 2 Oxoadipatelipoamde 2 oxidoreductase decarboxylating and acceptor succinylating (OXOADLR), EC 1.2.4.2
   H+ + 2 Oxoadipate + Lipoamide → CO2 + S-Glutaryldihydrolipoamide  (cytosol)
   Genes: WP_062141139.1

16. Glutaryl CoAdihydrolipoamide S succinyltransferase (GLCOASYNT), EC 2.3.1.61
   Coenzyme A + S-Glutaryldihydrolipoamide → Dihydrolipoamide + Glutaryl-CoA  (cytosol)
   Genes: WP_075262434.1

Genes: WP_062141140.1, WP_075262434.1, WP_062141139.1, WP_062139015.1